Protein homeostasis > ubiquitin-proteasome system > ubiquitin-fold protein deconjugation > ubiquitin deconjugation > UBP deubiquitinase activities > deubiquitinase (UBP12-13)
Trifolium pratense, MapMan bin assignment (PLAZA 5.0)

Identifier: 19.2.3.1.1.5
Parent bin: Protein homeostasis > ubiquitin-proteasome system > ubiquitin-fold protein deconjugation > ubiquitin deconjugation > UBP deubiquitinase activities

Genes assigned to this bin (3):
- TPR.G13307
- TPR.G19822
- TPR.G25886
